Membrane Lipid Metabolism in Polaribacter dokdonensis DSW 5
Subsystem of EMBL GEMs Polaribacter dokdonensis DSW 5, a genome-scale metabolic model of Polaribacter dokdonensis DSW 5. It holds 42 reactions and 23 genes.
The model file names no subsystems; reactions are grouped by the subsystem or pathway that their identifiers have in BiGG, VMH, KEGG or MetaCyc, so a group may be only a fragment of its pathway.

reaction | equation | compartment | EC | gene rule | PMID
ACACT5r: Acetyl-CoA C-acyltransferase (decanoyl-CoA) (r) | 3-Oxododecanoyl-CoA + CoA → Acetyl-CoA + Decanoyl-CoA (n-C10:0CoA) | cytosol | 2.3.1.9 | WP_053972869.1 | -
ACACT1r: Acetyl-CoA C-acetyltransferase | 2 Acetyl-CoA ⇌ Acetoacetyl-CoA + CoA | cytosol | 2.3.1.9 | WP_053972776.1 or WP_053972869.1 | -
HACD1: 3-hydroxyacyl-CoA dehydrogenase (acetoacetyl-CoA) | Acetoacetyl-CoA + H+ + NADH ⇌ (S)-3-Hydroxybutanoyl-CoA + NAD+ | cytosol | 1.1.1.35 | WP_053974650.1 | -
ECOAH1: 3-hydroxyacyl-CoA dehydratase (3-hydroxybutanoyl-CoA) | (S)-3-Hydroxybutanoyl-CoA ⇌ Crotonoyl-CoA + H2O | cytosol | 4.2.1.55 | WP_053973304.1 or WP_053973678.1 | -
ACOAD1f: Acyl-CoA dehydrogenase (butanoyl-CoA) | Butanoyl-CoA + FAD ⇌ Crotonoyl-CoA + FADH2 | cytosol | 1.3.99.3 | WP_053972789.1 or WP_053972963.1 or WP_053974045.1 | -
ACACT2r: Acetyl-CoA C-acyltransferase (butanoyl-CoA) (r) | Acetyl-CoA + Butanoyl-CoA ⇌ 3-Oxohexanoyl-CoA + CoA | cytosol | 2.3.1.9 | WP_053972869.1 | -
HACD2: 3-hydroxyacyl-CoA dehydrogenase (3-oxohexanoyl-CoA) | 3-Oxohexanoyl-CoA + H+ + NADH ⇌ (S)-3-Hydroxyhexanoyl-CoA + NAD+ | cytosol | 1.1.1.35 | WP_053972868.1 or WP_053974650.1 | -
ECOAH2: 3-hydroxyacyl-CoA dehydratase (3-hydroxyhexanoyl-CoA) | (S)-3-Hydroxyhexanoyl-CoA ⇌ H2O + Trans-Hex-2-enoyl-CoA | cytosol | 4.2.1.74 | WP_053973304.1 or WP_053973678.1 | -
ACOAD2f: Acyl-CoA dehydrogenase (hexanoyl-CoA) | FAD + Hexanoyl-CoA (n-C6:0CoA) ⇌ FADH2 + Trans-Hex-2-enoyl-CoA | cytosol | 1.3.99.3 | WP_053972789.1 or WP_053972963.1 or WP_053974045.1 | -
ACACT3r: Acetyl-CoA C-acyltransferase (hexanoyl-CoA) (r) | Acetyl-CoA + Hexanoyl-CoA (n-C6:0CoA) ⇌ 3-Oxooctanoyl-CoA + CoA | cytosol | 2.3.1.9 | WP_053972869.1 | -
HACD3: 3-hydroxyacyl-CoA dehydrogenase (3-oxooctanoyl-CoA) | 3-Oxooctanoyl-CoA + H+ + NADH ⇌ (S)-3-Hydroxyoctanoyl-CoA + NAD+ | cytosol | 1.1.1.35 | WP_053972868.1 or WP_053974650.1 | -
ECOAH3: 3-hydroxyacyl-CoA dehydratase (3-hydroxyoctanoyl-CoA) | (S)-3-Hydroxyoctanoyl-CoA ⇌ H2O + Trans-Oct-2-enoyl-CoA | cytosol | 4.2.1.74 | WP_053973304.1 or WP_053973678.1 | -
ACOAD3f: Acyl-CoA dehydrogenase (octanoyl-CoA) | FAD + Octanoyl-CoA (n-C8:0CoA) ⇌ FADH2 + Trans-Oct-2-enoyl-CoA | cytosol | 1.3.99.3 | WP_053972963.1 or WP_053974045.1 | -
ACACT4r: Acetyl-CoA C-acyltransferase (octanoyl-CoA) (r) | Acetyl-CoA + Octanoyl-CoA (n-C8:0CoA) ⇌ 3-Oxodecanoyl-CoA + CoA | cytosol | 2.3.1.9 | WP_053972869.1 | -
HACD4: 3-hydroxyacyl-CoA dehydrogenase (3-oxodecanoyl-CoA) | 3-Oxodecanoyl-CoA + H+ + NADH ⇌ (S)-3-Hydroxydecanoyl-CoA + NAD+ | cytosol | 1.1.1.35 | WP_053972868.1 or WP_053974650.1 | -
ECOAH4: 3-hydroxyacyl-CoA dehydratase (3-hydroxydecanoyl-CoA) | (S)-3-Hydroxydecanoyl-CoA ⇌ Trans-Dec-2-enoyl-CoA + H2O | cytosol | 4.2.1.74 | WP_053973304.1 or WP_053973678.1 | -
ACOAD4f: Acyl-CoA dehydrogenase (decanoyl-CoA) | Decanoyl-CoA (n-C10:0CoA) + FAD ⇌ Trans-Dec-2-enoyl-CoA + FADH2 | cytosol | 1.3.99.3 | WP_053972963.1 or WP_053974045.1 | -
ACACT6r: Acetyl-CoA C-acyltransferase (dodecanoyl-CoA) (r) | Acetyl-CoA + Dodecanoyl-CoA (n-C12:0CoA) ⇌ 3-Oxotetradecanoyl-CoA + CoA | cytosol | 2.3.1.9 | WP_053972869.1 | -
HACD6: 3-hydroxyacyl-CoA dehydrogenase (3-oxotetradecanoyl-CoA) | 3-Oxotetradecanoyl-CoA + H+ + NADH ⇌ (S)-3-Hydroxytetradecanoyl-CoA + NAD+ | cytosol | 1.1.1.35 | WP_053972868.1 or WP_053974650.1 | -
ECOAH6: 3-hydroxyacyl-CoA dehydratase (3-hydroxytetradecanoyl-CoA) | (S)-3-Hydroxytetradecanoyl-CoA ⇌ H2O + Trans-Tetradec-2-enoyl-CoA | cytosol | 4.2.1.74 | WP_053973304.1 or WP_053973678.1 | -
ACOAD6f: Acyl-CoA dehydrogenase (tetradecanoyl-CoA) | FAD + Tetradecanoyl-CoA (n-C14:0CoA) ⇌ FADH2 + Trans-Tetradec-2-enoyl-CoA | cytosol | 1.3.99.3 | WP_053972963.1 or WP_053974045.1 | -
CTECOAI6: 3-cis-2-trans-enoyl-CoA isomerase | Tetradecenoyl-CoA (n-C14:1CoA) ⇌ Trans-Tetradec-2-enoyl-CoA | cytosol | 5.3.3.8 | WP_053973678.1 | -
ACACT7r: Acetyl-CoA C-acyltransferase (tetradecanoyl-CoA) (r) | Acetyl-CoA + Tetradecanoyl-CoA (n-C14:0CoA) ⇌ 3-Oxohexadecanoyl-CoA + CoA | cytosol | 2.3.1.9 | WP_053972869.1 | -
HACD7: 3-hydroxyacyl-CoA dehydrogenase (3-oxohexadecanoyl-CoA) | 3-Oxohexadecanoyl-CoA + H+ + NADH ⇌ (S)-3-Hydroxyhexadecanoyl-CoA + NAD+ | cytosol | 1.1.1.35 | WP_053972868.1 or WP_053974650.1 | -
ECOAH7: 3-hydroxyacyl-CoA dehydratase (3-hydroxyhexadecanoyl-CoA) | (S)-3-Hydroxyhexadecanoyl-CoA ⇌ H2O + Trans-Hexadec-2-enoyl-CoA | cytosol | 4.2.1.74 | WP_053973304.1 or WP_053973678.1 | -
ACOAD7f: Acyl-CoA dehydrogenase (hexadecanoyl-CoA) | FAD + Palmitoyl-CoA (n-C16:0CoA) ⇌ FADH2 + Trans-Hexadec-2-enoyl-CoA | cytosol | 1.3.99.3 | WP_053972963.1 or WP_053974045.1 | -
CTECOAI7: 3-cis-2-trans-enoyl-CoA isomerase | Hexadecenoyl-CoA (n-C16:1CoA) ⇌ Trans-Hexadec-2-enoyl-CoA | cytosol | 5.3.3.8 | WP_053973678.1 | -
ACACT8r: Acetyl-CoA acyltransferase (hexadecanoyl-CoA), (r) | 3-Oxooctadecanoyl-CoA + CoA ⇌ Acetyl-CoA + Palmitoyl-CoA (n-C16:0CoA) | cytosol | - | - | -
ACCOAC: Acetyl-CoA carboxylase | Acetyl-CoA + ATP + Bicarbonate → ADP + H+ + Malonyl-CoA + Phosphate | cytosol | 6.4.1.2 | WP_053973399.1 and WP_053973715.1 and WP_053973716.1 and WP_053974977.1 | -
MCOATA: Malonyl-CoA-ACP transacylase | Acyl carrier protein + Malonyl-CoA ⇌ CoA + Malonyl-[acyl-carrier protein] | cytosol | 2.3.1.86 | WP_053974153.1 or (WP_004569249.1 and WP_053974153.1) | -
KAS14: Beta-ketoacyl-ACP synthase | Acetyl-ACP + H+ + Malonyl-[acyl-carrier protein] → Acyl carrier protein + Acetoacetyl-ACP + CO2 | cytosol | 2.3.1.86 | WP_053973717.1 or WP_053973821.1 or WP_053973824.1 or WP_053973919.1 or (WP_053973043.1 and WP_053973919.1) | -
ACOATA: Acetyl-CoA ACP transacylase | Acyl carrier protein + Acetyl-CoA ⇌ Acetyl-ACP + CoA | cytosol | 2.3.1.86 | WP_053973043.1 or WP_053973717.1 or WP_053973821.1 or WP_053973824.1 or WP_053973919.1 or (WP_004569249.1 and WP_053973043.1) | -
KAS15: Beta-ketoacyl-ACP synthase (2) | Acetyl-CoA + H+ + Malonyl-[acyl-carrier protein] → Acetoacetyl-ACP + CO2 + CoA | cytosol | 2.3.1.180 | WP_053973043.1 or WP_053973717.1 or WP_053973821.1 or WP_053973919.1 or (WP_053973043.1 and WP_053973919.1) | -
KAS16: 3-hydroxy-myristoyl-ACP synthesis | Dodecanoyl-ACP (n-C12:0ACP) + 2 H+ + Malonyl-[acyl-carrier protein] + NADPH → (R)-3-Hydroxytetradecanoyl-[acyl-carrier protein] + Acyl carrier protein + CO2 + NADP+ | cytosol | - | (WP_053973745.1 and WP_053973919.1) or (WP_053973043.1 and WP_053973603.1 and WP_053973919.1) or (WP_053973043.1 and WP_053973919.1 and WP_053974760.1) | -
MACPD: Malonyl-ACP decarboxylase | H+ + Malonyl-[acyl-carrier protein] → Acetyl-ACP + CO2 | cytosol | 4.1.1.87 | WP_053973717.1 or WP_053973821.1 or WP_053973824.1 or WP_053973919.1 | -
ACOAD5f: Acyl-CoA dehydrogenase (dodecanoyl-CoA) | Dodecanoyl-CoA (n-C12:0CoA) + FAD → Trans-Dodec-2-enoyl-CoA + FADH2 | cytosol | 1.3.99.3 | WP_053972963.1 or WP_053974045.1 | -
ECOAH5: 3-hydroxyacyl-CoA dehydratase (3-hydroxydodecanoyl-CoA) | (S)-3-Hydroxydodecanoyl-CoA ⇌ Trans-Dodec-2-enoyl-CoA + H2O | cytosol | 4.2.1.74 | WP_053973304.1 or WP_053973678.1 | -
ACOAD8f: Acyl-CoA dehydrogenase (octadecanoyl-CoA) | FAD + Stearoyl-CoA (n-C18:0CoA) ⇌ FADH2 + Trans-Octadec-2-enoyl-CoA | cytosol | - | WP_053972963.1 or WP_053974045.1 | -
CTECOAI8: 3-cis-2-trans-enoyl-CoA isomerase | Octadecenoyl-CoA (n-C18:1CoA) ⇌ Trans-Octadec-2-enoyl-CoA | cytosol | 5.3.3.8 | WP_053973678.1 | -
ECOAH8: 3-hydroxyacyl-CoA dehydratase (3-hydroxyoctadecanoyl-CoA) | (S)-3-Hydroxyoctadecanoyl-CoA ⇌ H2O + Trans-Octadec-2-enoyl-CoA | cytosol | 4.2.1.134 | WP_053973678.1 | -
HACD5: 3-hydroxyacyl-CoA dehydrogenase (3-oxododecanoyl-CoA) | 3-Oxododecanoyl-CoA + H+ + NADH ⇌ (S)-3-Hydroxydodecanoyl-CoA + NAD+ | cytosol | 1.1.1.35 | WP_053972868.1 or WP_053974650.1 | -
HACD8: 3-hydroxyacyl-CoA dehydrogenase (3-oxooctadecanoyl-CoA), peroxisomal | 3-Oxooctadecanoyl-CoA + H+ + NADH ⇌ (S)-3-Hydroxyoctadecanoyl-CoA + NAD+ | cytosol | 1.1.1.35 | WP_053974650.1 | -

Genes: WP_053972776.1, WP_053972869.1, WP_053973399.1, WP_053973715.1, WP_053973716.1, WP_053974977.1, WP_053972789.1, WP_053972963.1, WP_053974045.1, WP_053973043.1, WP_053973717.1, WP_053973821.1, WP_053973824.1, WP_053973919.1, WP_004569249.1, WP_053973678.1, WP_053973304.1, WP_053974650.1, WP_053972868.1, WP_053973745.1, WP_053973603.1, WP_053974760.1, WP_053974153.1